Ligand-receptor interactions

Organism: Gallus gallus
Source: Reactome R-GGA-5632681

Inferred computationally, by protein orthology, from the curated human pathway; names of forms and residue numbers follow that pathway's proteins.

Part of: Hedgehog 'on' state

Evidence (PubMed): 16630821, 20395968, 18794898, 20844013, 17504940, 16647304, 21664577, 17848687, 23719536, 8906794, 8906787, 8898207, 16136078, 17086203, 22326621, 21664576, 17641202, 20519495

Steps (the source gives no order):

1. Hh-Npp binds CDON and PTCH
Equation: PTCH1 [ciliary membrane] + Hh-Npp [extracellular region] + CDON [plasma membrane] -> Hh-Npp:CDON:PTCH [ciliary membrane]
Where:
  Hh-Npp = any of SHH(34-?), DHH(23-?), IHH
  Hh-Npp:CDON:PTCH = complex of PTCH1, Hh-Npp, CDON
Evidence (PubMed): 21802063, 18794898, 20844013, 17504941, 16647304, 17086203, 22326621, 21664577, 21664576, 20519495

2. HHIP binds Hedgehog
Equation: HHIP [ciliary membrane] + Hh-Npp [extracellular region] -> Hh-Npp:HHIP [ciliary membrane]
Where:
  Hh-Npp:HHIP = complex of HHIP, Hh-Npp
Evidence (PubMed): 12569124, 11841368, 19561609, 18559595, 15294024, 15019948, 10050855, 19561611, 23900540

Genes (6): CDON, DHH, HHIP, IHH, PTCH1, SHH